# Citrate cycle (TCA cycle) - Desulfitobacterium nosdiversum
KEGG pathway dns00020
Organism: Desulfitobacterium nosdiversum (Prokaryotes > Bacteria > Clostridia > Desulfitobacterium)
Derived from the reference map by orthology, which does not show that the pathway is active here.
Only part of this genome's gene assignments is listed here.
Class: Metabolism > Carbohydrate metabolism

Reactions:
Pyruvate <=> Acetyl-CoA. 2 Reduced ferredoxin + Acetyl-CoA + CO2 + 2 H+ <=> 2 Oxidized ferredoxin + Pyruvate + CoA (R01196, EC 1.2.7.1). Catalysed by pyruvate-ferredoxin/flavodoxin oxidoreductase: nifJ (ACHOLT_03635), nifJ (ACHOLT_06300).

Modules complete in this genome:
Pyruvate oxidation, pyruvate => acetyl-CoA (M00307)
